Organism: Caballeronia hypogeia. Proteins placed by automatic annotation (unreviewed entries).

Sub-pathway: L-tryptophan from chorismate
Step 1 of 5: anthranilate synthase (EC 4.1.3.27). Genes: trpE (AWB79_07087, A0A158DIW1)
  chorismate + L-glutamine = anthranilate + pyruvate + L-glutamate + H(+) [RHEA:21732]
Step 2 of 5: anthranilate phosphoribosyltransferase (EC 2.4.2.18). Genes: trpD (AWB79_07085, A0A158DI86)
  N-(5-phospho-beta-D-ribosyl)anthranilate + diphosphate = 5-phospho-alpha-D-ribose 1-diphosphate + anthranilate [RHEA:11768]
Step 3 of 5: phosphoribosylanthranilate isomerase (EC 5.3.1.24). Genes: trpF (AWB79_06473, A0A158D6D0)
  N-(5-phospho-beta-D-ribosyl)anthranilate = 1-(2-carboxyphenylamino)-1-deoxy-D-ribulose 5-phosphate [RHEA:21540]
Step 4 of 5: indole-3-glycerol-phosphate synthase (EC 4.1.1.48). Genes: trpC (AWB79_07084, A0A158DI60)
  1-(2-carboxyphenylamino)-1-deoxy-D-ribulose 5-phosphate + H(+) = (1S,2R)-1-C-(indol-3-yl)glycerol 3-phosphate + CO2 + H2O [RHEA:23476]
Step 5 of 5: tryptophan synthase (EC 4.2.1.20). Genes: trpA (AWB79_06470, A0A158D534), trpB (AWB79_06472, A0A158D5A3)
  (1S,2R)-1-C-(indol-3-yl)glycerol 3-phosphate + L-serine = D-glyceraldehyde 3-phosphate + L-tryptophan + H2O [RHEA:10532]

Pathway: L-tryptophan biosynthesis (amino-acid biosynthesis) in Caballeronia hypogeia.
